Organism: Trichophyton equinum CBS 127.97. Proteins placed by automatic annotation (unreviewed entries).

Sub-pathway: phosphatidylglycerol from CDP-diacylglycerol
Step 1 of 2: CDP-diacylglycerol--glycerol-3-phosphate 1-phosphatidyltransferase (EC 2.7.8.5). Genes: TEQG_02987 (F2PPY5)
  a CDP-1,2-diacyl-sn-glycerol + sn-glycerol 3-phosphate = a 1,2-diacyl-sn-glycero-3-phospho-(1'-sn-glycero-3'-phosphate) + CMP + H(+) [RHEA:12593]

Pathway: phosphatidylglycerol biosynthesis (phospholipid metabolism) in Trichophyton equinum CBS 127.97.
